Organism: Trachymyrmex cornetzi. Proteins placed by automatic annotation (unreviewed entries).

Sub-pathway: UDP-alpha-D-glucuronate from UDP-alpha-D-glucose
Step 1 of 1: UDP-glucose 6-dehydrogenase (EC 1.1.1.22). Genes: ALC57_16608 (A0A151IUV5)
  UDP-alpha-D-glucose + 2 NAD(+) + H2O = UDP-alpha-D-glucuronate + 2 NADH + 3 H(+) [RHEA:23596]

Pathway: UDP-alpha-D-glucuronate biosynthesis (nucleotide-sugar biosynthesis) in Trachymyrmex cornetzi.
